Organism: Aspergillus pseudonomiae. Proteins placed by automatic annotation (unreviewed entries).

Sub-pathway: (R)-mevalonate from acetyl-CoA
Step 3 of 3: hydroxymethylglutaryl-CoA reductase (NADPH) (EC 1.1.1.34). Genes: BDV37DRAFT_257069 (A0A5N7D3F6)
  (R)-mevalonate + 2 NADP(+) + CoA = (3S)-3-hydroxy-3-methylglutaryl-CoA + 2 NADPH + 2 H(+) [RHEA:15989]

Pathway: (R)-mevalonate biosynthesis (metabolic intermediate biosynthesis) in Aspergillus pseudonomiae.
